EMBL GEMs Methylobacter marinus A45: Nucleotide Salvage Pathway
Organism: Methylobacter marinus A45
84 reactions and 64 genes.
The model file names no subsystems; reactions are grouped by the subsystem or pathway that their identifiers have in BiGG, VMH, KEGG or MetaCyc, so a group may be only a fragment of its pathway.

reaction | equation | compartment | EC | gene rule | PMID
ADD: Adenine deaminase | Adenine + H+ + H2O -> Hypoxanthine + Ammonium | cytosol | 3.5.4.2 | WP_020161496.1 | -
HXAND: Hypoxanthine dehydrogenase | H2O + Hypoxanthine + NAD+ -> H+ + NADH + Xanthine | cytosol | 1.17.1.4 | WP_020157677.1 or WP_020157678.1 or WP_020157680.1 or (WP_020161494.1 and WP_020161495.1) | -
XAND: Xanthine dehydrogenase | H2O + NAD+ + Xanthine -> H+ + NADH + Urate | cytosol | 1.17.1.4 | WP_020157677.1 or WP_020157678.1 or WP_020157680.1 or (WP_020161494.1 and WP_020161495.1) | -
HXPRT: Hypoxanthine phosphoribosyltransferase (Hypoxanthine) | Hypoxanthine + 5-Phospho-alpha-D-ribose 1-diphosphate -> IMP + Diphosphate | cytosol | 2.4.2.8 | WP_020157465.1 | -
NTD11: 5'-nucleotidase (IMP) | H2O + IMP -> Inosine + Phosphate | cytosol | 3.1.3.5 | WP_027147023.1 | -
INSK: Insosine kinase | ATP + Inosine -> ADP + H+ + IMP | cytosol | 2.7.1.73 | - | -
PUNP6: Purine-nucleoside phosphorylase (Deoxyinosine) | Deoxyinosine + Phosphate <-> 2-Deoxy-D-ribose 1-phosphate + Hypoxanthine | cytosol | 2.4.2.4 | - | -
DURIPP: Deoxyuridine phosphorylase | Deoxyuridine + Phosphate <-> 2-Deoxy-D-ribose 1-phosphate + Uracil | cytosol | 2.4.2.4 | WP_027147011.1 | -
TMDPP: Thymidine phosphorylase | Phosphate + Thymidine <-> 2-Deoxy-D-ribose 1-phosphate + Thymine | cytosol | 2.4.2.4 | WP_027147011.1 | -
PYNP2r: Pyrimidine-nucleoside phosphorylase (uracil) | Phosphate + Uridine <-> Alpha-D-Ribose 1-phosphate + Uracil | cytosol | 2.4.2.3 | - | -
PUNP3: Purine-nucleoside phosphorylase (Guanosine) | Guanosine + Phosphate <-> Guanine + Alpha-D-Ribose 1-phosphate | cytosol | 2.4.2.15 | - | -
GUAD: Guanine deaminase | Guanine + H+ + H2O -> Ammonium + Xanthine | cytosol | 3.5.4.3 | WP_020159084.1 or WP_020159434.1 | -
GUAPRT: Guanine phosphoribosyltransferase | Guanine + 5-Phospho-alpha-D-ribose 1-diphosphate -> GMP + Diphosphate | cytosol | 2.4.2.8 | WP_020157465.1 or WP_027147476.1 | -
GK1: Guanylate kinase (GMP:ATP) | ATP + GMP <-> ADP + GDP | cytosol | 2.7.4.8 | WP_020158674.1 | -
NTD9: 5'-nucleotidase (GMP) | GMP + H2O -> Guanosine + Phosphate | cytosol | 3.1.3.5 | WP_027147023.1 | -
UPPRT: Uracil phosphoribosyltransferase | 5-Phospho-alpha-D-ribose 1-diphosphate + Uracil -> Diphosphate + UMP | cytosol | 2.4.2.9 | WP_020158333.1 | -
NTD2: 5'-nucleotidase (UMP) | H2O + UMP -> Phosphate + Uridine | cytosol | 3.1.3.5 | WP_027147023.1 | -
UMPK: UMP kinase | ATP + UMP <-> ADP + UDP | cytosol | 2.7.4.4 | WP_020160703.1 or WP_027147033.1 | -
ADK1: Adenylate kinase | AMP + ATP <-> 2 ADP | cytosol | 2.7.4.3 | WP_027147044.1 | -
ADNCYC: Adenylate cyclase | ATP -> CAMP + Diphosphate | cytosol | 4.6.1.1 | WP_020157053.1 or WP_020159122.1 or WP_020160331.1 or WP_020161570.1 | -
PDE1: 3',5'-cyclic-nucleotide phosphodiesterase | CAMP + H2O -> AMP + H+ | cytosol | 3.1.4.53 | WP_020157329.1 or WP_020160381.1 or WP_020160601.1 | -
ADPRDP: ADPribose diphosphatase | ADPribose + H2O -> AMP + 2 H+ + Alpha-D-Ribose 5-phosphate | cytosol | 3.6.1.13 | WP_020157759.1 or WP_020158793.1 or WP_020159823.1 or WP_020161134.1 | -
ADPT: Adenine phosphoribosyltransferase | Adenine + 5-Phospho-alpha-D-ribose 1-diphosphate -> AMP + Diphosphate | cytosol | 2.4.2.8 | WP_027147476.1 | -
AP4AS: Ap4A synthetase | 2 ATP + H+ -> P1,P4-Bis(5'-adenosyl) tetraphosphate + Diphosphate | cytosol | 2.7.7 | WP_020160794.1 | -
AP4AH: Ap4A hydrolase | P1,P4-Bis(5'-adenosyl) tetraphosphate + H2O -> 2 ADP + 2 H+ | cytosol | 3.6.1.41 | WP_040590477.1 | -
ATPHs: ATP amine hydrolysis (spontaneous) | ATP + H+ + H2O -> ITP + Ammonium | cytosol | 3.5.4.18 | none (spontaneous) | -
ADK4: Adentylate kinase (ITP) | AMP + ITP <-> ADP + IDP | cytosol | - | - | -
NTP10: Nucleoside-triphosphatase (ITP) | H2O + ITP -> H+ + IDP + Phosphate | cytosol | 3.6.1.5 | WP_020160400.1 | -
NTPP9: Nucleoside triphosphate pyrophosphorylase (itp) | H2O + ITP -> H+ + IMP + Diphosphate | cytosol | 3.6.1.8 | WP_020158678.1 | -
CSND: Cytosine deaminase | Cytosine + H+ + H2O -> Ammonium + Uracil | cytosol | 3.5.4.1 | WP_020157621.1 or WP_020158985.1 | -
CYTK1: Cytidylate kinase (CMP) | ATP + CMP <-> ADP + CDP | cytosol | 2.7.4.25 | WP_020160703.1 | -
NDPK3: Nucleoside-diphosphate kinase (ATP:CDP) | ATP + CDP <-> ADP + CTP | cytosol | 2.7.4.6 | WP_020159581.1 | -
NTP5: Nucleoside-triphosphatase (CTP) | CTP + H2O -> CDP + H+ + Phosphate | cytosol | 3.6.1.5 | WP_020160400.1 | -
RNDR3: Ribonucleoside-diphosphate reductase (CDP) | CDP + Reduced thioredoxin -> DCDP + H2O + Oxidized thioredoxin | cytosol | 1.17.4.1 | WP_020157806.1 or WP_020160338.1 or WP_027147182.1 | -
CYTK2: Cytidylate kinase (dCMP) | ATP + DCMP <-> ADP + DCDP | cytosol | 2.7.4.25 | WP_020160703.1 | -
NDPK7: Nucleoside-diphosphate kinase (ATP:dCDP) | ATP + DCDP <-> ADP + DCTP | cytosol | 2.7.4.6 | WP_020159581.1 | -
DCTPD: DCTP deaminase | DCTP + H+ + H2O -> DUTP + Ammonium | cytosol | 3.5.4.13 | WP_020158285.1 | -
DUTPDP: DUTP diphosphatase | DUTP + H2O -> DUMP + H+ + Diphosphate | cytosol | 3.6.1.23 | WP_020159021.1 | -
NTD1: 5'-nucleotidase (dUMP) | DUMP + H2O -> Deoxyuridine + Phosphate | cytosol | 3.1.3.89 | WP_027146949.1 or WP_027147023.1 | -
TMDS: Thymidylate synthase | DUMP + 5,10-Methylenetetrahydrofolate -> 7,8-Dihydrofolate + DTMP | cytosol | 2.1.1.45 | WP_020158766.1 | -
DTMPK: DTMP kinase | ATP + DTMP <-> ADP + DTDP | cytosol | 2.7.4.9 | WP_020161046.1 | -
NDPK4: Nucleoside-diphosphate kinase (ATP:dTDP) | ATP + DTDP <-> ADP + DTTP | cytosol | 2.7.4.6 | WP_020159581.1 | -
NTPP7: Nucleoside triphosphate pyrophosphorylase (dttp) | DTTP + H2O -> DTMP + H+ + Diphosphate | cytosol | 3.6.1.19 | WP_020159367.1 | -
NTD5: 5'-nucleotidase (dTMP) | DTMP + H2O -> Phosphate + Thymidine | cytosol | 3.1.3.89 | WP_027146949.1 or WP_027147023.1 | -
TMDK1: Thymidine kinase (ATP:thymidine) | ATP + Thymidine -> ADP + DTMP + H+ | cytosol | 2.7.1.21 | - | -
URIDK2r: Uridylate kinase (dUMP) | ATP + DUMP <-> ADP + DUDP | cytosol | 2.7.4.9 | WP_027147033.1 | -
NDPK6: Nucleoside-diphosphate kinase (ATP:dUDP) | ATP + DUDP <-> ADP + DUTP | cytosol | 2.7.4.6 | WP_020159581.1 | -
NTPP3: Nucleoside triphosphate pyrophosphorylase (dctp) | DCTP + H2O -> DCMP + H+ + Diphosphate | cytosol | 3.6.1.65 | WP_020159367.1 | -
NTD3: 5'-nucleotidase (dCMP) | DCMP + H2O -> Deoxycytidine + Phosphate | cytosol | 3.1.3.89 | WP_027146949.1 or WP_027147023.1 | -
NTPP4: Nucleoside triphosphate pyrophosphorylase (ctp) | CTP + H2O -> CMP + H+ + Diphosphate | cytosol | 3.6.1.8 | WP_020159367.1 | -
RNTR3c: Ribonucleoside-triphosphate reductase (CTP) (flavodoxin) | CTP + Flavodoxin (reduced) - obsolete -> DCTP + H2O + Flavodoxin (oxidized) - obsolete | cytosol | - | - | -
DGUNC: Diguanylate cyclase | 2 GTP -> 2 Diphosphate + Cyclic diguanosine monophosphate | cytosol | - | WP_020157214.1 or WP_020157622.1 or WP_020158188.1 or WP_020160241.1 or WP_020160373.1 or WP_020160384.1 or WP_020160601.1 or WP_020160685.1 or WP_020160749.1 or WP_020161408.1 or WP_020161525.1 or WP_020161527.1 or WP_084254063.1 or WP_084254069.1 or WP_084254199.1 | -
GTPHs: GTP amine hydrolysis (spontaneous) | GTP + H+ + H2O -> Ammonium + XTP | cytosol | - | none (spontaneous) | -
NTPP11: Nucleoside triphosphate pyrophosphorylase (xtp) | H2O + XTP -> H+ + Diphosphate + Xanthosine 5'-phosphate | cytosol | 3.6.1.66 | WP_020158678.1 | -
NTD10: 5'-nucleotidase (XMP) | H2O + Xanthosine 5'-phosphate -> Phosphate + Xanthosine | cytosol | 3.1.3.5 | WP_027147023.1 | -
GUACYC: Guanylate cyclase | GTP -> 3',5'-Cyclic GMP + Diphosphate | cytosol | 4.6.1.2 | WP_020160331.1 or WP_020161570.1 | -
PDE4: 3',5'-cyclic-nucleotide phosphodiesterase | 3',5'-Cyclic GMP + H2O -> GMP + H+ | cytosol | 3.1.4.35 | WP_020157329.1 or WP_020160381.1 | -
LDGUNPD: Linear diguanylate phosphodiesterase | H2O + 5-Phosphoguanylyl(3->5)guanosine -> 2 GMP + H+ | cytosol | - | - | -
NDPK1: Nucleoside-diphosphate kinase (ATP:GDP) | ATP + GDP <-> ADP + GTP | cytosol | 2.7.4.6 | WP_020159581.1 | -
NDPK2: Nucleoside-diphosphate kinase (ATP:UDP) | ATP + UDP <-> ADP + UTP | cytosol | 2.7.4.6 | WP_020159581.1 | -
NTPP8: Nucleoside triphosphate pyrophosphorylase (utp) | H2O + UTP -> H+ + Diphosphate + UMP | cytosol | 3.6.1.8 | WP_020159367.1 | -
NNATr: Nicotinate-nucleotide adenylyltransferase | ATP + H+ + Nicotinate D-ribonucleotide <-> Deamino-NAD+ + Diphosphate | cytosol | 2.7.7.18 | WP_020157579.1 or WP_020157755.1 | -
NTD4: 5'-nucleotidase (CMP) | CMP + H2O -> Cytidine + Phosphate | cytosol | 3.1.3.91 | WP_027147023.1 or WP_084254129.1 | -
CYTDK1: ATP:cytidine 5'-phosphotransferase | ATP + Cytidine -> ADP + CMP + H+ | cytosol | 2.7.1.48 | - | -
NTD7: 5'-nucleotidase (AMP) | AMP + H2O -> Adenosine + Phosphate | cytosol | 3.1.3.5 | WP_027147023.1 or WP_084254129.1 | -
ADNK1: Adenosine kinase | Adenosine + ATP -> ADP + AMP + H+ | cytosol | 2.7.1.74 | WP_027147279.1 | -
NTP3: Nucleoside-triphosphatase (GTP) | GTP + H2O -> GDP + H+ + Phosphate | cytosol | 3.6.5.6 | WP_020160400.1 | -
NTPP2: Nucleoside triphosphate pyrophosphorylase (gtp) | GTP + H2O -> GMP + H+ + Diphosphate | cytosol | 3.6.1.8 | WP_020158116.1 or WP_020159367.1 | -
NTPP6: Nucleoside triphosphate pyrophosphorylase (atp) | ATP + H2O -> AMP + H+ + Diphosphate | cytosol | 3.6.1.8 | WP_020159367.1 | -
RNDR1: Ribonucleoside-diphosphate reductase (ADP) | ADP + Reduced thioredoxin -> DADP + H2O + Oxidized thioredoxin | cytosol | 1.17.4.1 | WP_020157806.1 or WP_020160338.1 or WP_027147182.1 | -
DADK: Deoxyadenylate kinase | ATP + DAMP <-> ADP + DADP | cytosol | 2.7.4.3 | WP_020158980.1 or WP_027147044.1 | -
NDPK8: Nucleoside-diphosphate kinase (ATP:dADP) | ATP + DADP <-> ADP + DATP | cytosol | 2.7.4.6 | WP_020159581.1 | -
DATPHs: DATP amine hydrolysis (spontaneous) | DATP + H+ + H2O -> DITP + Ammonium | cytosol | - | none (spontaneous) | -
NTPP10: Nucleoside triphosphate pyrophosphorylase (ditp) | DITP + H2O -> DIMP + H+ + Diphosphate | cytosol | 3.6.1.66 | WP_020158678.1 | -
NTD12: 5'-nucleotidase (dIMP) | DIMP + H2O -> Deoxyinosine + Phosphate | cytosol | - | WP_027146949.1 or WP_027147023.1 | -
NTPP5: Nucleoside triphosphate pyrophosphorylase (datp) | DATP + H2O -> DAMP + H+ + Diphosphate | cytosol | 3.6.1.19 | WP_020159367.1 | -
NTD6: 5'-nucleotidase (dAMP) | DAMP + H2O -> Deoxyadenosine + Phosphate | cytosol | 3.1.3.89 | WP_027146949.1 or WP_027147023.1 | -
RNDR2: Ribonucleoside-diphosphate reductase (GDP) | GDP + Reduced thioredoxin -> DGDP + H2O + Oxidized thioredoxin | cytosol | 1.17.4.1 | WP_020157806.1 or WP_020160338.1 or WP_027147182.1 | -
DGK1: Deoxyguanylate kinase (dGMP:ATP) | ATP + DGMP <-> ADP + DGDP | cytosol | 2.7.4.8 | WP_020158674.1 | -
NDPK5: Nucleoside-diphosphate kinase (ATP:dGDP) | ATP + DGDP <-> ADP + DGTP | cytosol | 2.7.4.6 | WP_020159581.1 | -
NTPP1: Nucleoside triphosphate pyrophosphorylase (dgtp) | DGTP + H2O -> DGMP + H+ + Diphosphate | cytosol | 3.6.1.19 | WP_020158116.1 or WP_020159367.1 | -
NTD8: 5'-nucleotidase (dGMP) | DGMP + H2O -> Deoxyguanosine + Phosphate | cytosol | 3.1.3.89 | WP_027146949.1 or WP_027147023.1 | -
RNDR4: Ribonucleoside-diphosphate reductase (UDP) | Reduced thioredoxin + UDP -> DUDP + H2O + Oxidized thioredoxin | cytosol | 1.17.4.1 | WP_020157806.1 or WP_020160338.1 or WP_027147182.1 | -
RNTR1c: Ribonucleoside-triphosphate reductase (ATP) (flavodoxin) | ATP + Flavodoxin (reduced) - obsolete -> DATP + H2O + Flavodoxin (oxidized) - obsolete | cytosol | - | - | -